Pathway: Aminobenzoate degradation - Dickeya zeae
KEGG pathway dzc00627
Organism: Dickeya zeae (Prokaryotes > Bacteria > Enterobacteria > Dickeya)
Genes are placed on KEGG's reference pathway by orthology. The organism may not use every step.
Only part of this genome's gene assignments is listed here.
Class: Metabolism > Xenobiotics biodegradation and metabolism

Reactions
- Phenol => 4-Hydroxybenzoate. 4-Hydroxybenzoate <=> Phenol + CO2 (R01238, EC 4.1.1.61). Catalysed by flavin prenyltransferase: W909_13505.
- 3-Hydroxy-5-oxohexanoate => 3-Hydroxy-5-oxohexanoyl-CoA. 3-Hydroxy-5-oxohexanoate + Acetyl-CoA <=> 3-Hydroxy-5-oxohexanoyl-CoA + Acetate (R07832, EC 2.8.3.8). Catalysed by acetate CoA-transferase: W909_03910.
